MapMan bin: Protein biosynthesis > translation initiation > eIF2A-eIF5B initiator tRNA carrier complex > component eIF2A
Species: Chenopodium quinoa
Database: MapMan bin assignment (MapMan store resource 546)
Identifier: 17.3.3.1
Parent bin: Protein biosynthesis > translation initiation > eIF2A-eIF5B initiator tRNA carrier complex

Genes assigned to this bin (2):
- aur62002390-ra
- aur62023798-ra
